# Biosynthesis of various plant secondary metabolites - Helicobacter gastrofelis
KEGG pathway hga00999
Organism: Helicobacter gastrofelis (Prokaryotes > Bacteria > Campylobacterota > Helicobacter)
Derived from the reference map by orthology, which does not show that the pathway is active here.
Only part of this genome's gene assignments is listed here.
Class: Metabolism > Biosynthesis of other secondary metabolites

[Reactions]
* L-Methionine => S-Adenosyl-L-methionine. Orthophosphate + Diphosphate + S-Adenosyl-L-methionine <=> ATP + L-Methionine + H2O (R00177, EC 2.5.1.6). Catalysed by S-adenosylmethionine synthetase: metK (NHP190012_00860).
* 3-Dehydroshikimate => 3,5-Dehydroshikimate. 3-Dehydroshikimate + NADP+ <=> 3,5-Dehydroshikimate + NADPH + H+ (R12885, EC 1.1.1.25). Catalysed by shikimate dehydrogenase: aroE (NHP190012_05790).
